Starch and sucrose metabolism in unclassified Prevotella (metagenomic species pangenome msp_1824)
Subsystem of Gut microbiome atlas model msp_1824, a genome-scale metabolic model of unclassified Prevotella (metagenomic species pangenome msp_1824). It holds 16 reactions.
The model file names no subsystems; reactions are grouped by the subsystem or pathway that their identifiers have in BiGG, VMH, KEGG or MetaCyc, so a group may be only a fragment of its pathway.

1. beta-D-Glucoside glucohydrolase (rxn00020), EC 3.2.1.21
   H2O + CELB → 2 beta-D-Glucose  (cytosol)

2. 1,4-beta-D-Glucan glucohydrolase (rxn00222), EC 3.2.1.74, 3.2.1.21
   H2O + CELB → 2 D-Glucose  (cytosol)

3. Cellobiose:orthophosphate alpha-D-glucosyltransferase (rxn00698), EC 2.4.1.20
   Phosphate + H+ + CELB ⇌ D-Glucose + Glucose-1-phosphate  (cytosol)

4. Amylomaltase (maltotriose) (rxn08126), EC 2.4.1.25
   Maltose + Amylotriose ⇌ D-Glucose + Maltotetraose  (cytosol)

5. Amylomaltase (maltotetraose) (rxn08127), EC 2.4.1.25
   Maltose + Maltotetraose ⇌ D-Glucose + Maltopentaose  (cytosol)

6. Amylomaltase (maltopentaose) (rxn08128), EC 2.4.1.25
   Maltose + Maltopentaose ⇌ D-Glucose + Maltohexaose  (cytosol)

7. 1,4-alpha-D-Glucan:orthophosphate alpha-D-glucosyltransferase (rxn06096), EC 2.4.1.1
   Phosphate + H+ + Starch ⇌ Glucose-1-phosphate + Amylose  (cytosol)

8. UDP-D-glucuronate carboxy-lyase (rxn01007), EC 4.1.1.35
   H+ + UDPglucuronate ⇌ CO2 + UDP-xylose  (cytosol)

9. UDPglucuronate 4-epimerase (rxn01008), EC 5.1.3.6
   UDPglucuronate ⇌ UDPgalacturonate  (cytosol)

10. beta-D-Glucose 1-phosphate 1,6-phosphomutase (rxn01967), EC 5.4.2.6
   beta-D-Glucose 1-phosphate ⇌ beta-D-Glucose 6-phosphate  (cytosol)

11. Protein-N(pai)-phosphohistidine:sugar N(pai)-phosphotransferase (rxn05899), EC 2.7.1.69
   H+ + Sucrose + Protein N-pros-phosphohistidine → 6-Phosphosucrose + Protein histidine  (cytosol)

12. Cyclomaltodextrin dextrin-hydrolase (decyclizing) (rxn06316), EC 3.2.1.54
   H2O + Cyclomaltodextrin → Maltodextrin  (cytosol)

13. D-Glucoside glucohydrolase (rxn06403), EC 3.2.1.21
   H2O + D-Glucoside → D-Glucose + ROH  (cytosol)

14. 1,4-alpha-D-Glucan maltohydrolase (rxn06097), EC 3.2.1.2
   Starch → 4 D-Glucose + Maltose  (cytosol)

15. alpha-D-Glucoside glucohydrolase (rxn00022), EC 3.2.1.20
   H2O + Maltose → 2 D-Glucose  (cytosol)

16. Maltose alpha-D-glucosylmutase (rxn01134), EC 5.4.99.16
   Maltose ⇌ TRHL  (cytosol)